Organism: Dendrobium catenatum. Proteins placed by automatic annotation (unreviewed entries).

Sub-pathway: L-isoleucine from 2-oxobutanoate
Step 1 of 4: acetolactate synthase (EC 2.2.1.6). Genes: ALS1 (MA16_Dca012620, A0A2I0VMW1)
  2 pyruvate + H(+) = (2S)-2-acetolactate + CO2 [RHEA:25249]
Step 2 of 4: ketol-acid reductoisomerase (NADP(+)) (EC 1.1.1.86); ketol-acid reductoisomerase [NAD(P)(+)] (EC 1.1.1.383). Genes: MA16_Dca016435 (A0A2I0VVE2)
  (2R)-2,3-dihydroxy-3-methylbutanoate + NADP(+) = (2S)-2-acetolactate + NADPH + H(+) [RHEA:22068]
  (2R,3R)-2,3-dihydroxy-3-methylpentanoate + NADP(+) = (S)-2-ethyl-2-hydroxy-3-oxobutanoate + NADPH + H(+) [RHEA:13493]
Step 3 of 4: dihydroxy-acid dehydratase (EC 4.2.1.9). Genes: MA16_Dca012353 (A0A2I0VI34)
  (2R)-2,3-dihydroxy-3-methylbutanoate = 3-methyl-2-oxobutanoate + H2O [RHEA:24809]
  (2R,3R)-2,3-dihydroxy-3-methylpentanoate = (S)-3-methyl-2-oxopentanoate + H2O [RHEA:27694]

Pathway: L-isoleucine biosynthesis (amino-acid biosynthesis) in Dendrobium catenatum.
